Pyruvate oxidation in Aminobacter aminovorans KCTC 2477

Genome GCF_001605015.1 (Alphaproteobacteria); 7 of 10 orthologous groups present.

- AcoB, Pyruvate/2-oxoglutarate/acetoin dehydrogenase complex, dehydrogenase (E1) component, beta subunit (COG0022; EC 1.2.4.1): AA2016_RS08400 (WP_067957526.1, 337 aa), AA2016_RS18865 (WP_067962333.1, 462 aa), AA2016_RS29545 (WP_067968213.1, 332 aa)
- AceF, Pyruvate/2-oxoglutarate dehydrogenase complex, dihydrolipoamide acyltransferase (E2) component (COG0508; EC 2.3.1.12): AA2016_RS04855 (WP_067956082.1, 423 aa), AA2016_RS08405 (WP_067957528.1, 433 aa), AA2016_RS18860 (WP_067962331.1, 458 aa), AA2016_RS29550 (WP_067968216.1, 458 aa), AA2016_RS30440 (WP_067968842.1, 433 aa), AA2016_RS30445 (WP_067968845.1, 582 aa)
- PorA, Pyruvate:ferredoxin oxidoreductase or related 2-oxoacid:ferredoxin oxidoreductase, alpha subunit (COG0674; EC 1.2.7.1): AA2016_RS29430 (WP_067968152.1, 358 aa)
- PorB, Pyruvate:ferredoxin oxidoreductase or related 2-oxoacid:ferredoxin oxidoreductase, beta subunit (COG1013; EC 1.2.7.1): AA2016_RS29425 (WP_067968149.1, 264 aa)
- PorG, Pyruvate:ferredoxin oxidoreductase or related 2-oxoacid:ferredoxin oxidoreductase, gamma subunit (COG1014; EC 1.2.7.1): AA2016_RS03150 (WP_246340773.1, 510 aa), AA2016_RS09640 (WP_067966177.1, 1158 aa), AA2016_RS29440 (WP_067968157.1, 193 aa), AA2016_RS29865 (WP_067968378.1, 1161 aa)
- AcoA, TPP-dependent pyruvate or acetoin dehydrogenase subunit alpha (COG1071; EC 1.2.4.1): AA2016_RS08395 (WP_067957523.1, 411 aa), AA2016_RS18870 (WP_067962334.1, 347 aa), AA2016_RS29540 (WP_067968210.1, 344 aa)
- AceE, Pyruvate dehydrogenase complex, dehydrogenase (E1) component (COG2609; EC 1.2.4.1): AA2016_RS25530 (WP_246340844.1, 777 aa), AA2016_RS30435 (WP_067968832.1, 897 aa)
Not found in this genome: PorD (COG1144), PflD (COG1882), PDC1 (COG3961)
